# Secondary metabolism > terpenoids > carotenoid biosynthesis > xanthophylls > neoxanthin synthase (ABA4)

Organism: Chenopodium quinoa
Source: MapMan bin assignment (MapMan store resource 546)

Genes assigned to this bin (2):
- aur62009000-ra
- aur62023302-ra

Identifier: 9.1.6.2.4
Parent bin: Secondary metabolism > terpenoids > carotenoid biosynthesis > xanthophylls
